One subsystem of EMBL GEMs Hespellia stercorisuis DSM 15480, a genome-scale metabolic model of Hespellia stercorisuis DSM 15480: 14 reactions and 14 genes.
The model file names no subsystems; reactions are grouped by the subsystem or pathway that their identifiers have in BiGG, VMH, KEGG or MetaCyc, so a group may be only a fragment of its pathway.

- L-Cystathionine + H2O => L-Homocysteine + Ammonium + Pyruvate in the cytosol. Cystathionine b-lyase (EC 4.4.1.8), encoded by WP_073112539.1 or WP_073112908.1.
- S-Adenosyl-L-homocysteine + H2O <=> Adenosine + L-Homocysteine in the cytosol. Adenosylhomocysteinase (EC 3.3.1.1), no gene assigned.
- 5-Methyltetrahydrofolate + L-Homocysteine => H+ + L-Methionine + 5,6,7,8-Tetrahydrofolate in the cytosol. Methionine synthase (EC 2.1.1.13), encoded by WP_073103603.1 or WP_073112648.1.
- ATP + H2O + L-Methionine => S-Adenosyl-L-methionine + Phosphate + Diphosphate in the cytosol. Methionine adenosyltransferase (EC 2.5.1.6), encoded by WP_073106512.1 or WP_073108835.1 or WP_073110319.1 or WP_073112234.1.
- S-Adenosyl-L-methionine + Cytosine <=> S-Adenosyl-L-homocysteine + H+ + 5-Methylcytosine in the cytosol. Cytosine 5 methyltransferase (EC 2.1.1.37), encoded by WP_073106276.1.
- S-Adenosyl-L-homocysteine + H2O => Adenine + S-Ribosyl-L-homocysteine in the cytosol. S-adenosylhomocysteine nucleosidase (EC 3.2.2.9), encoded by WP_073104871.1.
- S-Ribosyl-L-homocysteine => 4,5-dihydroxy-2,3-pentanedione + L-Homocysteine in the cytosol. S-ribosylhomocysteine cleavage enzyme (EC 4.4.1.21), encoded by WP_073107248.1.
- 4,5-dihydroxy-2,3-pentanedione => (2R,4S)-2-methyl-2,4-dihydroxydihydrofuran-3-one in the cytosol. 4,5-dihydroxy-2,3-pentanedione cyclization (spontaneous), spontaneous (no gene).
- H2O + (2R,4S)-2-methyl-2,4-dihydroxydihydrofuran-3-one => (2R,4S)-2-methyl-2,3,3,4-tetrahydroxytetrahydrofuran in the cytosol. (2R,4S)-2-methyl-2,3,3,4-tetrahydroxytetrahydrofuran synthesis (spontaneous), spontaneous (no gene).
- 5-Methyltetrahydrofolate + L-Homocysteine => L-Methionine + 5,6,7,8-Tetrahydrofolate in the cytosol. METS (EC 2.1.1.13), encoded by WP_073112648.1.
- Acetyl-CoA + L-Homoserine <=> CoA + O Acetyl L homoserine in the cytosol. Homoserine O trans acetylase (EC 2.3.1.31), encoded by WP_073107563.1 or WP_073111949.1.
- Hydrogen sulfide + O Acetyl L homoserine => Acetate + H+ + L-Homocysteine in the cytosol. O acetylhomoserine  thiol  lyase (EC 2.5.1.49), encoded by WP_073107563.1 or WP_073108783.1.
- L-Homoserine + Succinyl-CoA => CoA + O-Succinyl-L-homoserine in the cytosol. Homoserine O-succinyltransferase (EC 2.3.1.46), encoded by WP_073111949.1.
- Hydrogen sulfide + O-Succinyl-L-homoserine => H+ + L-Homocysteine + Succinate in the cytosol. O-succinylhomoserine lyase (H2S) (EC 2.5.1.48), encoded by WP_073107563.1.

Subsystem: Methionine Metabolism